MapMan bin: Vesicle trafficking > post-Golgi trafficking > clathrin coated vesicle (CCV) machinery > clathrin triskelion structure
Species: Oryza sativa ssp. japonica
Database: MapMan bin assignment (PLAZA 5.0)
Identifier: 22.3.1.1
Parent bin: Vesicle trafficking > post-Golgi trafficking > clathrin coated vesicle (CCV) machinery
Child terms with annotated genes: Vesicle trafficking > post-Golgi trafficking > clathrin coated vesicle (CCV) machinery > clathrin triskelion structure > heavy chain (1); Vesicle trafficking > post-Golgi trafficking > clathrin coated vesicle (CCV) machinery > clathrin triskelion structure > light chain (3)

Vesicle trafficking > post-Golgi trafficking > clathrin coated vesicle (CCV) machinery > clathrin triskelion structure > heavy chain (1):
LOC4349546

Vesicle trafficking > post-Golgi trafficking > clathrin coated vesicle (CCV) machinery > clathrin triskelion structure > light chain (3):
- LOC4337419 (clathrin light chain 1-like)
- LOC4342159 (clathrin light chain 2-like)
- LOC9267670 (clathrin light chain 3)
